One subsystem of EMBL GEMs Idiomarina sediminum DSM 21906, a genome-scale metabolic model of Idiomarina sediminum DSM 21906: 112 reactions and 56 genes.
The model file names no subsystems; reactions are grouped by the subsystem or pathway that their identifiers have in BiGG, VMH, KEGG or MetaCyc, so a group may be only a fragment of its pathway.

1. 2',3'-cyclic-nucleotide phosphodiesterase (UMP) (periplasm), EC 3.1.4.16
   2',3'-Cyclic UMP + H2O => 3'-UMP + H+  (periplasm)
   Genes: WP_084616861.1

2. 3'-nucleotidase (UMP) (periplasm), EC 3.1.3.6
   3'-UMP + H2O => Phosphate + Uridine  (periplasm)
   Genes: WP_084616861.1

3. 2',3'-cyclic-nucleotide phosphodiesterase (CMP) (periplasm), EC 3.1.4.16
   2',3'-Cyclic CMP + H2O => 3'-cmp + H+  (periplasm)
   Genes: WP_084616861.1

4. 3'-nucleotidase (CMP) (periplasm), EC 3.1.3.6
   3'-cmp + H2O => Cytidine + Phosphate  (periplasm)
   Genes: WP_084616861.1

5. 2',3'-cyclic-nucleotide phosphodiesterase (AMP) (periplasm), EC 3.1.4.16
   2',3'-Cyclic AMP + H2O => 3'-AMP + H+  (periplasm)
   Genes: WP_084616861.1

6. 3'-nucleotidase (AMP) (periplasm), EC 3.1.3.6
   3'-AMP + H2O => Adenosine + Phosphate  (periplasm)
   Genes: WP_084616861.1

7. 2',3'-cyclic-nucleotide phosphodiesterase (GMP) (periplasm), EC 3.1.4.16
   2',3'-Cyclic GMP + H2O => 3'-GMP + H+  (periplasm)
   Genes: WP_084616861.1

8. 3'-nucleotidase (GMP) (periplasm), EC 3.1.3.6
   3'-GMP + H2O => Guanosine + Phosphate  (periplasm)
   Genes: WP_084616861.1

9. Adenylate kinase, EC 2.7.4.3
   AMP + ATP <=> 2 ADP  (cytosol)
   Genes: WP_026861935.1

10. Adentylate kinase (GTP), EC 2.7.4.4
   AMP + GTP <=> ADP + GDP  (cytosol)
   Genes: WP_026861935.1

11. Adenylate cyclase, EC 4.6.1.1
   ATP => CAMP + Diphosphate  (cytosol)

12. 3',5'-cyclic-nucleotide phosphodiesterase, EC 3.1.4.53
   CAMP + H2O => AMP + H+  (cytosol)
   Genes: WP_026861072.1

13. Ap4A synthetase, EC 2.7.7
   2 ATP + H+ => P1,P4-Bis(5'-adenosyl) tetraphosphate + Diphosphate  (cytosol)
   Genes: WP_026862084.1

14. Ap4A hydrolase, EC 3.6.1.41
   P1,P4-Bis(5'-adenosyl) tetraphosphate + H2O => 2 ADP + 2 H+  (cytosol)
   Genes: WP_026860808.1

15. ATP amine hydrolysis (spontaneous), EC 3.5.4.18
   ATP + H+ + H2O => ITP + Ammonium  (cytosol)
   Genes: none (spontaneous)

16. Adentylate kinase (ITP)
   AMP + ITP <=> ADP + IDP  (cytosol)
   Genes: WP_026861935.1

17. Nucleoside-triphosphatase (ITP), EC 3.6.1.5
   H2O + ITP => H+ + IDP + Phosphate  (cytosol)
   Genes: WP_026860728.1

18. Nucleoside triphosphate pyrophosphorylase (itp), EC 3.6.1.8
   H2O + ITP => H+ + IMP + Diphosphate  (cytosol)
   Genes: WP_026860461.1

19. 5'-nucleotidase (IMP), EC 3.1.3.5
   H2O + IMP => Inosine + Phosphate  (cytosol)
   Genes: WP_026860845.1 or WP_084616855.1

20. Insosine kinase, EC 2.7.1.73
   ATP + Inosine => ADP + H+ + IMP  (cytosol)
   Genes: WP_026861523.1

21. Purine-nucleoside phosphorylase (Inosine), EC 2.4.2.15
   Inosine + Phosphate <=> Hypoxanthine + Alpha-D-Ribose 1-phosphate  (cytosol)
   Genes: WP_026861049.1

22. Hypoxanthine phosphoribosyltransferase (Hypoxanthine), EC 2.4.2.8
   Hypoxanthine + 5-Phospho-alpha-D-ribose 1-diphosphate => IMP + Diphosphate  (cytosol)
   Genes: WP_026862025.1

23. Purine-nucleoside phosphorylase (Deoxyinosine), EC 2.4.2.4
   Deoxyinosine + Phosphate <=> 2-Deoxy-D-ribose 1-phosphate + Hypoxanthine  (cytosol)
   Genes: WP_026861049.1

24. Deoxyuridine phosphorylase, EC 2.4.2.4
   Deoxyuridine + Phosphate <=> 2-Deoxy-D-ribose 1-phosphate + Uracil  (cytosol)
   Genes: WP_026861049.1 or WP_026861051.1

25. Purine-nucleoside phosphorylase (Deoxyadenosine), EC 2.4.2.1
   Deoxyadenosine + Phosphate <=> 2-Deoxy-D-ribose 1-phosphate + Adenine  (cytosol)
   Genes: WP_026861049.1

26. Purine-nucleoside phosphorylase (Deoxyguanosine), EC 2.4.2.4
   Deoxyguanosine + Phosphate <=> 2-Deoxy-D-ribose 1-phosphate + Guanine  (cytosol)
   Genes: WP_026861049.1

27. Thymidine phosphorylase, EC 2.4.2.4
   Phosphate + Thymidine <=> 2-Deoxy-D-ribose 1-phosphate + Thymine  (cytosol)
   Genes: WP_026861051.1

28. Guanine deaminase, EC 3.5.4.3
   Guanine + H+ + H2O => Ammonium + Xanthine  (cytosol)
   Genes: WP_026860924.1

29. Purine-nucleoside phosphorylase (Xanthosine), EC 2.4.2.1
   Phosphate + Xanthosine <=> Alpha-D-Ribose 1-phosphate + Xanthine  (cytosol)
   Genes: WP_026861049.1

30. Purine-nucleoside phosphorylase (Adenosine), EC 2.4.2.1
   Adenosine + Phosphate <=> Adenine + Alpha-D-Ribose 1-phosphate  (cytosol)
   Genes: WP_026861049.1

31. Adenine deaminase, EC 3.5.4.2
   Adenine + H+ + H2O => Hypoxanthine + Ammonium  (cytosol)
   Genes: WP_026860924.1

32. Adenine phosphoribosyltransferase, EC 2.4.2.8
   Adenine + 5-Phospho-alpha-D-ribose 1-diphosphate => AMP + Diphosphate  (cytosol)
   Genes: WP_026861930.1

33. Purine-nucleoside phosphorylase (Guanosine), EC 2.4.2.15
   Guanosine + Phosphate <=> Guanine + Alpha-D-Ribose 1-phosphate  (cytosol)
   Genes: WP_026861049.1

34. Guanine phosphoribosyltransferase, EC 2.4.2.8
   Guanine + 5-Phospho-alpha-D-ribose 1-diphosphate => GMP + Diphosphate  (cytosol)
   Genes: WP_026862025.1

35. Guanylate kinase (GMP:ATP), EC 2.7.4.8
   ATP + GMP <=> ADP + GDP  (cytosol)
   Genes: WP_026860648.1

36. 5'-nucleotidase (GMP), EC 3.1.3.5
   GMP + H2O => Guanosine + Phosphate  (cytosol)
   Genes: WP_026860845.1 or WP_084616855.1 or WP_084616861.1

37. Guanosine kinase, EC 2.7.1.73
   ATP + Guanosine => ADP + GMP + H+  (cytosol)
   Genes: WP_026861523.1

38. Xanthine phosphoribosyltransferase, EC 2.4.2.8
   5-Phospho-alpha-D-ribose 1-diphosphate + Xanthine => Diphosphate + Xanthosine 5'-phosphate  (cytosol)
   Genes: WP_026862025.1

39. 5'-nucleotidase (XMP), EC 3.1.3.5
   H2O + Xanthosine 5'-phosphate => Phosphate + Xanthosine  (cytosol)
   Genes: WP_026860845.1 or WP_084616855.1 or WP_084616861.1

40. Uracil phosphoribosyltransferase, EC 2.4.2.9
   5-Phospho-alpha-D-ribose 1-diphosphate + Uracil => Diphosphate + UMP  (cytosol)
   Genes: WP_026860614.1

41. 5'-nucleotidase (UMP), EC 3.1.3.5
   H2O + UMP => Phosphate + Uridine  (cytosol)
   Genes: WP_026860513.1 or WP_026860845.1 or WP_084616855.1 or WP_084616861.1

42. Uridine kinase (GTP:Uridine), EC 2.7.1.48
   GTP + Uridine => GDP + H+ + UMP  (cytosol)
   Genes: WP_026860255.1

43. UMP kinase, EC 2.7.4.4
   ATP + UMP <=> ADP + UDP  (cytosol)
   Genes: WP_026862282.1 or WP_034728064.1

44. Cytosine deaminase, EC 3.5.4.1
   Cytosine + H+ + H2O => Ammonium + Uracil  (cytosol)
   Genes: WP_026860910.1

45. Cytidylate kinase (CMP), EC 2.7.4.25
   ATP + CMP <=> ADP + CDP  (cytosol)
   Genes: WP_026862282.1

46. Nucleoside-diphosphate kinase (ATP:CDP), EC 2.7.4.6
   ATP + CDP <=> ADP + CTP  (cytosol)
   Genes: WP_026861564.1 or WP_026861935.1

47. Nucleoside-triphosphatase (CTP), EC 3.6.1.5
   CTP + H2O => CDP + H+ + Phosphate  (cytosol)
   Genes: WP_026860728.1

48. Ribonucleoside-diphosphate reductase (CDP), EC 1.17.4.1
   CDP + Reduced thioredoxin => DCDP + H2O + Oxidized thioredoxin  (cytosol)
   Genes: WP_026860671.1 or WP_034727787.1 or (WP_026862288.1 and WP_026862289.1) or (WP_026860671.1 and WP_026862288.1 and WP_026862289.1) or (WP_026862288.1 and WP_026862289.1 and WP_034727787.1)

49. Cytidylate kinase (dCMP), EC 2.7.4.25
   ATP + DCMP <=> ADP + DCDP  (cytosol)
   Genes: WP_026862282.1

50. Nucleoside-diphosphate kinase (ATP:dCDP), EC 2.7.4.6
   ATP + DCDP <=> ADP + DCTP  (cytosol)
   Genes: WP_026861564.1 or WP_026861935.1

51. DCTP deaminase, EC 3.5.4.13
   DCTP + H+ + H2O => DUTP + Ammonium  (cytosol)
   Genes: WP_026862268.1

52. Nucleoside-diphosphate kinase (ATP:dUDP), EC 2.7.4.6
   ATP + DUDP <=> ADP + DUTP  (cytosol)
   Genes: WP_026861564.1 or WP_026861935.1

53. Nucleoside triphosphate pyrophosphorylase (dctp), EC 3.6.1.65
   DCTP + H2O => DCMP + H+ + Diphosphate  (cytosol)
   Genes: WP_026862106.1

54. 5'-nucleotidase (dCMP), EC 3.1.3.89
   DCMP + H2O => Deoxycytidine + Phosphate  (cytosol)
   Genes: WP_026860845.1 or WP_084616855.1 or WP_084616861.1

55. Deoxycytidine deaminase, EC 3.5.4.5
   Deoxycytidine + H+ + H2O => Deoxyuridine + Ammonium  (cytosol)
   Genes: WP_034727701.1

56. Deoxyuridine kinase (ATP:Deoxyuridine), EC 2.7.1.21
   ATP + Deoxyuridine => ADP + DUMP + H+  (cytosol)
   Genes: WP_026861408.1

57. 5'-nucleotidase (dUMP), EC 3.1.3.89
   DUMP + H2O => Deoxyuridine + Phosphate  (cytosol)
   Genes: WP_026860513.1 or WP_026860845.1 or WP_084616855.1 or WP_084616861.1

58. Thymidylate synthase, EC 2.1.1.45
   DUMP + 5,10-Methylenetetrahydrofolate => 7,8-Dihydrofolate + DTMP  (cytosol)
   Genes: WP_026860400.1 or WP_026861536.1

59. DTMP kinase, EC 2.7.4.9
   ATP + DTMP <=> ADP + DTDP  (cytosol)
   Genes: WP_026862152.1

60. Nucleoside-diphosphate kinase (ATP:dTDP), EC 2.7.4.6
   ATP + DTDP <=> ADP + DTTP  (cytosol)
   Genes: WP_026861564.1 or WP_026861935.1

61. Nucleoside triphosphate pyrophosphorylase (dttp), EC 3.6.1.19
   DTTP + H2O => DTMP + H+ + Diphosphate  (cytosol)
   Genes: WP_026862106.1

62. 5'-nucleotidase (dTMP), EC 3.1.3.89
   DTMP + H2O => Phosphate + Thymidine  (cytosol)
   Genes: WP_026860513.1 or WP_026860845.1 or WP_084616855.1 or WP_084616861.1

63. Thymidine kinase (ATP:thymidine), EC 2.7.1.21
   ATP + Thymidine => ADP + DTMP + H+  (cytosol)
   Genes: WP_026861408.1

64. Uridylate kinase (dUMP), EC 2.7.4.9
   ATP + DUMP <=> ADP + DUDP  (cytosol)
   Genes: WP_034728064.1

65. Nucleoside triphosphate pyrophosphorylase (ctp), EC 3.6.1.8
   CTP + H2O => CMP + H+ + Diphosphate  (cytosol)
   Genes: WP_026862106.1

66. Ribonucleoside-triphosphate reductase (CTP) (flavodoxin)
   CTP + Flavodoxin (reduced) - obsolete => DCTP + H2O + Flavodoxin (oxidized) - obsolete  (cytosol)

67. Diguanylate cyclase
   2 GTP => 2 Diphosphate + Cyclic diguanosine monophosphate  (cytosol)
   Genes: WP_026860270.1 or WP_026861079.1 or WP_026861225.1 or WP_026861286.1 or WP_026861409.1 or WP_026861477.1 or WP_026861478.1 or WP_051206915.1 or WP_051206918.1 or WP_051206924.1 or WP_051206939.1 or WP_051206963.1 or WP_051207088.1 or WP_051207192.1 or WP_084616739.1 or WP_084616805.1 or WP_084616836.1

68. GTP amine hydrolysis (spontaneous)
   GTP + H+ + H2O => Ammonium + XTP  (cytosol)
   Genes: none (spontaneous)

69. Nucleoside triphosphate pyrophosphorylase (xtp), EC 3.6.1.66
   H2O + XTP => H+ + Diphosphate + Xanthosine 5'-phosphate  (cytosol)
   Genes: WP_026860461.1

70. Linear diguanylate phosphodiesterase
   H2O + 5-Phosphoguanylyl(3->5)guanosine => 2 GMP + H+  (cytosol)

71. Nucleoside-diphosphate kinase (ATP:GDP), EC 2.7.4.6
   ATP + GDP <=> ADP + GTP  (cytosol)
   Genes: WP_026861564.1 or WP_026861935.1

72. Nucleoside-diphosphate kinase (ATP:UDP), EC 2.7.4.6
   ATP + UDP <=> ADP + UTP  (cytosol)
   Genes: WP_026861564.1 or WP_026861935.1

73. Nucleoside triphosphate pyrophosphorylase (utp), EC 3.6.1.8
   H2O + UTP => H+ + Diphosphate + UMP  (cytosol)
   Genes: WP_026862106.1

74. Nicotinate-nucleotide adenylyltransferase, EC 2.7.7.18
   ATP + H+ + Nicotinate D-ribonucleotide <=> Deamino-NAD+ + Diphosphate  (cytosol)
   Genes: WP_026861880.1

75. 5'-nucleotidase (XMP), EC 3.1.3.5
   H2O + Xanthosine 5'-phosphate => Phosphate + Xanthosine  (periplasm)
   Genes: WP_026860845.1

76. 5'-nucleotidase (IMP), EC 3.1.3.5
   H2O + IMP => Inosine + Phosphate  (periplasm)
   Genes: WP_026860845.1

77. 5'-nucleotidase (dIMP) (periplasm)
   DIMP + H2O => Deoxyinosine + Phosphate  (periplasm)
   Genes: WP_026860845.1

78. 5'-nucleotidase (dUMP), EC 3.1.3.89
   DUMP + H2O => Deoxyuridine + Phosphate  (periplasm)
   Genes: WP_026860845.1

79. 5'-nucleotidase (UMP), EC 3.1.3.5
   H2O + UMP => Phosphate + Uridine  (periplasm)
   Genes: WP_026860845.1

80. 5'-nucleotidase (dCMP), EC 3.1.3.89
   DCMP + H2O => Deoxycytidine + Phosphate  (periplasm)
   Genes: WP_026860845.1

81. 5'-nucleotidase (CMP), EC 3.1.3.91
   CMP + H2O => Cytidine + Phosphate  (cytosol)
   Genes: WP_026860845.1 or WP_084616855.1 or WP_084616861.1

82. Cytidine deaminase, EC 3.5.4.5
   Cytidine + H+ + H2O => Ammonium + Uridine  (cytosol)
   Genes: WP_034727701.1

83. Cytidine kinase (GTP), EC 2.7.1.48
   Cytidine + GTP => CMP + GDP + H+  (cytosol)
   Genes: WP_026860255.1

84. 5'-nucleotidase (CMP), EC 3.1.3.91
   CMP + H2O => Cytidine + Phosphate  (periplasm)
   Genes: WP_026860845.1

85. 5'-nucleotidase (dTMP), EC 3.1.3.89
   DTMP + H2O => Phosphate + Thymidine  (periplasm)
   Genes: WP_026860845.1

86. 5'-nucleotidase (dAMP), EC 3.1.3.89
   DAMP + H2O => Deoxyadenosine + Phosphate  (periplasm)
   Genes: WP_026860845.1

87. 5'-nucleotidase (AMP), EC 3.1.3.5
   AMP + H2O => Adenosine + Phosphate  (cytosol)
   Genes: WP_026860845.1 or WP_084616855.1 or WP_084616861.1

88. Adenosine deaminase, EC 3.5.4.4
   Adenosine + H+ + H2O => Inosine + Ammonium  (cytosol)
   Genes: WP_026861407.1

89. Adenosine kinase, EC 2.7.1.74
   Adenosine + ATP => ADP + AMP + H+  (cytosol)
   Genes: WP_026861523.1 or WP_026861935.1

90. 5'-nucleotidase (AMP), EC 3.1.3.5
   AMP + H2O => Adenosine + Phosphate  (periplasm)
   Genes: WP_026860845.1

91. 5'-nucleotidase (dGMP), EC 3.1.3.89
   DGMP + H2O => Deoxyguanosine + Phosphate  (periplasm)
   Genes: WP_026860845.1

92. 5'-nucleotidase (GMP), EC 3.1.3.5
   GMP + H2O => Guanosine + Phosphate  (periplasm)
   Genes: WP_026860845.1

93. Nucleoside-triphosphatase (GTP), EC 3.6.5.6
   GTP + H2O => GDP + H+ + Phosphate  (cytosol)
   Genes: WP_026860728.1

94. Nucleoside triphosphate pyrophosphorylase (gtp), EC 3.6.1.8
   GTP + H2O => GMP + H+ + Diphosphate  (cytosol)
   Genes: WP_026861485.1 or WP_026862106.1

95. Nucleoside triphosphate pyrophosphorylase (atp), EC 3.6.1.8
   ATP + H2O => AMP + H+ + Diphosphate  (cytosol)
   Genes: WP_026862106.1

96. Nucleoside triphosphate tripolyhydrolase
   GTP + H2O => Guanosine + Inorganic triphosphate  (cytosol)
   Genes: WP_026860639.1

97. Ribonucleoside-diphosphate reductase (ADP), EC 1.17.4.1
   ADP + Reduced thioredoxin => DADP + H2O + Oxidized thioredoxin  (cytosol)
   Genes: WP_026860671.1 or WP_034727787.1 or (WP_026862288.1 and WP_026862289.1) or (WP_026860671.1 and WP_026862288.1 and WP_026862289.1) or (WP_026862288.1 and WP_026862289.1 and WP_034727787.1)

98. Deoxyadenylate kinase, EC 2.7.4.3
   ATP + DAMP <=> ADP + DADP  (cytosol)
   Genes: WP_026860448.1 or WP_026861935.1

99. Nucleoside-diphosphate kinase (ATP:dADP), EC 2.7.4.6
   ATP + DADP <=> ADP + DATP  (cytosol)
   Genes: WP_026861564.1 or WP_026861935.1

100. DATP amine hydrolysis (spontaneous)
   DATP + H+ + H2O => DITP + Ammonium  (cytosol)
   Genes: none (spontaneous)

101. Nucleoside triphosphate pyrophosphorylase (ditp), EC 3.6.1.66
   DITP + H2O => DIMP + H+ + Diphosphate  (cytosol)
   Genes: WP_026860461.1

102. 5'-nucleotidase (dIMP)
   DIMP + H2O => Deoxyinosine + Phosphate  (cytosol)
   Genes: WP_084616855.1

103. Nucleoside triphosphate pyrophosphorylase (datp), EC 3.6.1.19
   DATP + H2O => DAMP + H+ + Diphosphate  (cytosol)
   Genes: WP_026862106.1

104. 5'-nucleotidase (dAMP), EC 3.1.3.89
   DAMP + H2O => Deoxyadenosine + Phosphate  (cytosol)
   Genes: WP_026860845.1 or WP_084616855.1 or WP_084616861.1

105. Deoxyadenosine deaminase, EC 3.5.4.4
   Deoxyadenosine + H+ + H2O => Deoxyinosine + Ammonium  (cytosol)
   Genes: WP_026861407.1

106. Ribonucleoside-diphosphate reductase (GDP), EC 1.17.4.1
   GDP + Reduced thioredoxin => DGDP + H2O + Oxidized thioredoxin  (cytosol)
   Genes: WP_026860671.1 or WP_034727787.1 or (WP_026862288.1 and WP_026862289.1) or (WP_026860671.1 and WP_026862288.1 and WP_026862289.1) or (WP_026862288.1 and WP_026862289.1 and WP_034727787.1)

107. Deoxyguanylate kinase (dGMP:ATP), EC 2.7.4.8
   ATP + DGMP <=> ADP + DGDP  (cytosol)
   Genes: WP_026860648.1

108. Nucleoside-diphosphate kinase (ATP:dGDP), EC 2.7.4.6
   ATP + DGDP <=> ADP + DGTP  (cytosol)
   Genes: WP_026861564.1 or WP_026861935.1

109. Nucleoside triphosphate pyrophosphorylase (dgtp), EC 3.6.1.19
   DGTP + H2O => DGMP + H+ + Diphosphate  (cytosol)
   Genes: WP_026861485.1 or WP_026862106.1

110. 5'-nucleotidase (dGMP), EC 3.1.3.89
   DGMP + H2O => Deoxyguanosine + Phosphate  (cytosol)
   Genes: WP_026860845.1 or WP_084616855.1 or WP_084616861.1

111. Nucleoside triphosphate tripolyhydrolase, EC 3.1.5.1
   DGTP + H2O => Deoxyguanosine + Inorganic triphosphate  (cytosol)
   Genes: WP_026860639.1

112. Ribonucleoside-diphosphate reductase (UDP), EC 1.17.4.1
   Reduced thioredoxin + UDP => DUDP + H2O + Oxidized thioredoxin  (cytosol)
   Genes: WP_026860671.1 or WP_034727787.1 or (WP_026862288.1 and WP_026862289.1) or (WP_026860671.1 and WP_026862288.1 and WP_026862289.1) or (WP_026862288.1 and WP_026862289.1 and WP_034727787.1)

Genes: WP_084616861.1, WP_026861407.1, WP_026860924.1, WP_026861935.1, WP_026861523.1, WP_026861930.1, WP_026860808.1, WP_026862084.1, WP_026860910.1, WP_034727701.1, WP_026860255.1, WP_026862282.1, WP_026860448.1, WP_026862268.1, WP_026860648.1, WP_026860270.1, WP_026861079.1, WP_026861225.1, WP_026861286.1, WP_026861409.1, WP_026861477.1, WP_026861478.1, WP_051206915.1, WP_051206918.1, WP_051206924.1, WP_051206939.1, WP_051206963.1, WP_051207088.1, WP_051207192.1, WP_084616739.1, WP_084616805.1, WP_084616836.1, WP_026862152.1, WP_026861408.1, WP_026861049.1, WP_026861051.1, WP_026862025.1, WP_026861564.1, WP_026861880.1, WP_026860513.1, WP_026860845.1, WP_084616855.1, WP_026860728.1, WP_026861485.1, WP_026862106.1, WP_026860461.1, WP_026860639.1, WP_026861072.1, WP_026860671.1, WP_034727787.1, WP_026862288.1, WP_026862289.1, WP_026860400.1, WP_026861536.1, WP_034728064.1, WP_026860614.1

Subsystem: Nucleotide Salvage Pathway